One subsystem of EMBL GEMs Millionella massiliensis Marseille P3215, a genome-scale metabolic model of Millionella massiliensis Marseille P3215: 94 reactions and 78 genes.
The model file names no subsystems; reactions are grouped by the subsystem or pathway that their identifiers have in BiGG, VMH, KEGG or MetaCyc, so a group may be only a fragment of its pathway.

reaction | equation | compartment | EC | gene rule | PMID
4-amino-4-deoxychorismate synthase | Chorismate + L-Glutamine -> 4-amino-4-deoxychorismate + L-Glutamate | cytosol | 2.6.1.85 | WP_071133665.1 and WP_071135619.1 | -
4-aminobenzoate synthase | 4-amino-4-deoxychorismate -> 4-Aminobenzoate + H+ + Pyruvate | cytosol | 4.1.3.38 | WP_071135057.1 | -
Dihydropteroate synthase | 4-Aminobenzoate + 6-hydroxymethyl-dihydropterin pyrophosphate -> Dihydropteroate + Diphosphate | cytosol | 2.5.1.15 | WP_071135626.1 | -
Dihydrofolate synthase | ATP + Dihydropteroate + L-Glutamate -> ADP + 7,8-Dihydrofolate + H+ + Phosphate | cytosol | 6.3.2.17 | WP_071135032.1 | -
Dihydrofolate reductase | 7,8-Dihydrofolate + H+ + NADPH <-> NADP+ + 5,6,7,8-Tetrahydrofolate | cytosol | 1.5.1.3 | WP_071135591.1 | -
1-deoxy-D-xylulose 5-phosphate synthase | Glyceraldehyde 3-phosphate + H+ + Pyruvate -> CO2 + 1-deoxy-D-xylulose 5-phosphate | cytosol | 2.2.1.7 | WP_071134570.1 | -
1-deoxy-D-xylulose reductoisomerase | 1-deoxy-D-xylulose 5-phosphate + H+ + NADPH -> 2-C-methyl-D-erythritol 4-phosphate + NADP+ | cytosol | 1.1.1.267 | WP_071134482.1 | -
2-C-methyl-D-erythritol 4-phosphate cytidylyltransferase | 2-C-methyl-D-erythritol 4-phosphate + CTP + H+ -> 4-(cytidine 5'-diphospho)-2-C-methyl-D-erythritol + Diphosphate | cytosol | 2.7.7.60 | WP_083377670.1 | -
4-(cytidine 5'-diphospho)-2-C-methyl-D-erythritol kinase | 4-(cytidine 5'-diphospho)-2-C-methyl-D-erythritol + ATP -> 2-phospho-4-(cytidine 5'-diphospho)-2-C-methyl-D-erythritol + ADP + H+ | cytosol | 2.7.1.148 | WP_071134438.1 | -
2-C-methyl-D-erythritol 2,4-cyclodiphosphate synthase | 2-phospho-4-(cytidine 5'-diphospho)-2-C-methyl-D-erythritol -> 2-C-methyl-D-erythritol 2,4-cyclodiphosphate + CMP | cytosol | 4.6.1.12 | WP_071135063.1 | -
Pyridoxine 5'-phosphate synthase | 1-deoxy-D-xylulose 5-phosphate + NAD+ + O-Phospho-4-hydroxy-L-threonine -> CO2 + H+ + 2 H2O + NADH + Pyridoxine 5'-phosphate + Phosphate | cytosol | - | WP_071135304.1 or (WP_071135304.1 and WP_071135634.1) | -
Pyridoxine 5'-phosphate oxidase (anaerboic | NAD+ + Pyridoxine 5'-phosphate -> H+ + NADH + Pyridoxal 5'-phosphate | cytosol | - | - | -
D-alanine transaminase | D-Alanine + Pyridoxal 5'-phosphate -> Pyridoxamine 5'-phosphate + Pyruvate | cytosol | - | WP_071134209.1 | -
Pyridoxamine 5'-phosphate oxidase | H2O + O2 + Pyridoxamine 5'-phosphate -> Hydrogen peroxide + Ammonium + Pyridoxal 5'-phosphate | cytosol | 1.4.3.5 | - | -
Alanine transaminase | L-Alanine + Pyridoxal 5'-phosphate -> Pyridoxamine 5'-phosphate + Pyruvate | cytosol | - | WP_071134209.1 | -
Pyridoxal 5-phosphate phosphatase | H2O + Pyridoxal 5'-phosphate -> Phosphate + Pyridoxal | cytosol | 3.1.3.74 | WP_071134197.1 | -
Pyridoxal kinase | ATP + Pyridoxal -> ADP + H+ + Pyridoxal 5'-phosphate | cytosol | 2.7.1.35 | - | -
Pyridoxine 5-phosphate phosphatase | H2O + Pyridoxine 5'-phosphate -> Phosphate + Pyridoxine | cytosol | 3.1.3.74 | WP_071134197.1 | -
Thiazole phosphate synthesis | ATP + L-Cysteine + 1-deoxy-D-xylulose 5-phosphate + L-Tyrosine -> 4-Methyl-5-(2-phosphoethyl)-thiazole + L-Alanine + AMP + CO2 + H+ + H2O + Diphosphate + 4-Hydroxy-benzyl alcohol | cytosol | - | WP_071134256.1 | -
Thiamine-phosphate diphosphorylase | 2-Methyl-4-amino-5-hydroxymethylpyrimidine diphosphate + 4-Methyl-5-(2-phosphoethyl)-thiazole + H+ -> Diphosphate + Thiamin monophosphate | cytosol | 2.5.1.3 | WP_071134040.1 or WP_071135198.1 or WP_071135515.1 | -
Thiamine-phosphate kinase | ATP + Thiamin monophosphate -> ADP + Thiamine diphosphate | cytosol | 2.7.4.16 | WP_071134039.1 | -
Acidphosphatase | 2 H2O + Thiamine diphosphate -> H+ + 2 Phosphate + Thiamin | cytosol | 3.1.3.2 | - | -
Thiamine kinase | ATP + Thiamin -> ADP + H+ + Thiamin monophosphate | cytosol | 2.7.1.89 | WP_071134123.1 | -
O-Phospho-4-hydroxy-L-threonine:2-oxoglutarate aminotransferase | L-Glutamate + 2-Oxo-3-hydroxy-4-phosphobutanoate <-> 2-Oxoglutarate + O-Phospho-4-hydroxy-L-threonine | cytosol | 2.6.1.52 | - | -
4-Hydroxy-L-threonine synthase | H2O + O-Phospho-4-hydroxy-L-threonine -> 4-Hydroxy-L-threonine + Phosphate | cytosol | 4.2.3.1 | WP_071135565.1 | -
4-Hydroxy-L-threonine kinase | 4-Hydroxy-L-threonine + ATP -> ADP + H+ + O-Phospho-4-hydroxy-L-threonine | cytosol | 2.7.1 | - | -
4-amino-2-methyl-5-phosphomethylpyrimidine synthetase | 5-amino-1-(5-phospho-D-ribosyl)imidazole + H2O -> 4-Amino-2-methyl-5-phosphomethylpyrimidine + 2 Formate + 4 H+ | cytosol | - | WP_071134712.1 | -
Phosphomethylpyrimidine kinase | 4-Amino-2-methyl-5-phosphomethylpyrimidine + ATP -> 2-Methyl-4-amino-5-hydroxymethylpyrimidine diphosphate + ADP | cytosol | 2.7.4.7 | WP_071134040.1 or WP_071134399.1 | -
2-Methyl-4-amino-5-hydroxymethylpyrimidine diphosphatase | 2-Methyl-4-amino-5-hydroxymethylpyrimidine diphosphate + H2O -> 4-Amino-2-methyl-5-phosphomethylpyrimidine + H+ + Phosphate | cytosol | - | WP_071134197.1 | -
4-amino-2-methyl-5-phosphomethylpyrimidine synthetase | 5-amino-1-(5-phospho-D-ribosyl)imidazole + H2O + NAD+ -> 4-Amino-2-methyl-5-phosphomethylpyrimidine + 2 Formate + 3 H+ + NADH | cytosol | - | WP_071134712.1 | -
Aspartate 1-decarboxylase | L-Aspartate + H+ -> Beta-Alanine + CO2 | cytosol | 4.1.1.15 | WP_071134680.1 | -
Pantothenate synthase | Beta-Alanine + ATP + (R)-Pantoate -> AMP + H+ + (R)-Pantothenate + Diphosphate | cytosol | 6.3.2.1 | WP_071134681.1 or WP_071135036.1 | -
Pantothenate kinase | ATP + (R)-Pantothenate -> D-4'-Phosphopantothenate + ADP + H+ | cytosol | 2.7.1.33 | WP_071134642.1 | -
Phosphopantothenate-cysteine ligase | D-4'-Phosphopantothenate + CTP + L-Cysteine -> N-((R)-4-Phosphopantothenoyl)-L-cysteine + CMP + H+ + Diphosphate | cytosol | 6.3.2.5 | WP_071135140.1 | -
Phosphopantothenoylcysteine decarboxylase | N-((R)-4-Phosphopantothenoyl)-L-cysteine + H+ -> CO2 + Pantetheine 4'-phosphate | cytosol | 4.1.1.36 | WP_071135140.1 | -
Pantetheine-phosphate adenylyltransferase | ATP + H+ + Pantetheine 4'-phosphate -> Dephospho-CoA + Diphosphate | cytosol | 2.7.7.3 | WP_071134162.1 | -
Dephospho-CoA kinase | ATP + Dephospho-CoA -> ADP + CoA + H+ | cytosol | 2.7.1.24 | WP_071134194.1 | -
L-aspartate oxidase | L-Aspartate + O2 -> H+ + Hydrogen peroxide + Iminoaspartate | cytosol | 1.4.3.16 | - | -
Quinolinate synthase | Dihydroxyacetone phosphate + Iminoaspartate -> 2 H2O + Phosphate + Quinolinate | cytosol | 2.5.1.72 | WP_071134679.1 | -
Nicotinate-nucleotide diphosphorylase (carboxylating) | 2 H+ + 5-Phospho-alpha-D-ribose 1-diphosphate + Quinolinate -> CO2 + Nicotinate D-ribonucleotide + Diphosphate | cytosol | 2.4.2.19 | WP_071135428.1 | -
Biotin synthase | Dethiobiotin + 2 Sulfur <-> Biotin + Hydrogen sulfide | cytosol | 2.8.1.6 | WP_071134130.1 | -
Biotin synthase | S-Adenosyl-L-methionine + Dethiobiotin + Sulfur -> Biotin + 5'-Deoxyadenosine + H+ + L-Methionine | cytosol | 2.8.1.6 | WP_071135315.1 | -
5'-deoxyadenosine nuclosidase | 5'-Deoxyadenosine + H2O -> 5'-deoxyribose + Adenine | cytosol | - | - | -
Chorismate pyruvate lyase | Chorismate -> 4-Hydroxybenzoate + Pyruvate | cytosol | 4.1.3.40 | WP_071135619.1 | -
Hydroxybenzoate octaprenyltransferase | 4-Hydroxybenzoate + All-trans-Octaprenyl diphosphate -> 3-Octaprenyl-4-hydroxybenzoate + Diphosphate | cytosol | 2.5.1.39 | - | -
Octaprenyl-hydroxybenzoate decarboxylase | 3-Octaprenyl-4-hydroxybenzoate + H+ -> 2-Octaprenylphenol + CO2 | cytosol | 4.1.1.98 | WP_071134821.1 | -
2-Octaprenylphenol hydroxylase | 2-Octaprenylphenol + 0.5 O2 -> 2-Octaprenyl-6-hydroxyphenol | cytosol | - | WP_071133768.1 | -
3,4-Dihydroxy-2-butanone-4-phosphate synthase | D-Ribulose 5-phosphate -> 3,4-dihydroxy-2-butanone 4-phosphate + Formate + H+ | cytosol | 4.1.99.12 | WP_071133894.1 or WP_071134045.1 | -
Riboflavin synthase | 4-(1-D-Ribitylamino)-5-aminouracil + 3,4-dihydroxy-2-butanone 4-phosphate -> 6,7-Dimethyl-8-(1-D-ribityl)lumazine + 2 H2O + Phosphate | cytosol | 2.5.1.78 | WP_071134233.1 or (WP_071134233.1 and WP_071134829.1) | -
Riboflavin synthase | 2 6,7-Dimethyl-8-(1-D-ribityl)lumazine -> 4-(1-D-Ribitylamino)-5-aminouracil + Riboflavin | cytosol | 2.5.1.9 | WP_071134233.1 or (WP_071134233.1 and WP_071134829.1) | -
Riboflavin kinase | ATP + Riboflavin -> ADP + FMN + H+ | cytosol | 2.7.1.26 | WP_071133565.1 | -
FMN adenylyltransferase | ATP + FMN + H+ -> FAD + Diphosphate | cytosol | 2.7.7.2 | WP_071133565.1 or WP_071135533.1 | -
FMN reductase | FMN + H+ + NADH -> Reduced FMN + NAD+ | cytosol | 1.5.1.42 | WP_071133701.1 | -
1-hydroxy-2-methyl-2-(E)-butenyl 4-diphosphate reductase (dmpp) | H+ + 1-hydroxy-2-methyl-2-(E)-butenyl 4-diphosphate + NADH -> Dimethylallyl diphosphate + H2O + NAD+ | cytosol | 1.17.1.2 | WP_071134145.1 or WP_071135028.1 | -
Dimethylallyltranstransferase | Dimethylallyl diphosphate + Isopentenyl diphosphate -> Geranyl diphosphate + Diphosphate | cytosol | 2.5.1.1 | WP_071134713.1 or WP_071134920.1 | -
Geranyltranstransferase | Geranyl diphosphate + Isopentenyl diphosphate -> Farnesyl diphosphate + Diphosphate | cytosol | 2.5.1.10 | WP_071134713.1 or WP_071134920.1 | -
Octaprenyl pyrophosphate synthase | Farnesyl diphosphate + 5 Isopentenyl diphosphate -> All-trans-Octaprenyl diphosphate + 5 Diphosphate | cytosol | 2.5.1.90 | WP_071134920.1 | -
1,4-dihydroxy-2-naphthoate octaprenyltransferase | 1,4-Dihydroxy-2-naphthoate + H+ + All-trans-Octaprenyl diphosphate -> 2-Demethylmenaquinol 8 + CO2 + Diphosphate | cytosol | 2.5.1.74 | WP_071133765.1 and WP_071135130.1 | -
S-adenosylmethione:2-demthylmenaquinole methyltransferase (menaquinone 8) | 2-Demethylmenaquinol 8 + S-Adenosyl-L-methionine -> S-Adenosyl-L-homocysteine + H+ + Menaquinol 8 | cytosol | 2.1.1.163 | WP_071135111.1 | -
Undecaprenyl diphosphate synthase | Farnesyl diphosphate + 8 Isopentenyl diphosphate -> 8 Diphosphate + Undecaprenyl diphosphate | cytosol | 2.5.1, 2.5.1.31, 2.5.1. | WP_071135465.1 | -
Erythrose 4-phosphate dehydrogenase | D-Erythrose 4-phosphate + H2O + NAD+ <-> 4-Phospho-D-erythronate + 2 H+ + NADH | cytosol | 1.2.1.72 | WP_071135062.1 | -
Erythronate 4-phosphate (4per) dehydrogenase | 4-Phospho-D-erythronate + NAD+ <-> H+ + NADH + 2-Oxo-3-hydroxy-4-phosphobutanoate | cytosol | 1.1.1.290 | WP_071133938.1 or WP_071135287.1 | -
GDP diphosphokinase | ATP + GDP -> AMP + H+ + Guanosine 3',5'-bis(diphosphate) | cytosol | 2.7.6.5 | WP_071134093.1 or WP_071134279.1 | -
Guanosine-3',5'-bis(diphosphate) 3'-diphosphatase | H2O + Guanosine 3',5'-bis(diphosphate) -> GDP + Diphosphate | cytosol | 3.1.7.2 | WP_071134190.1 | -
Glutathione oxidoreductase | Oxidized glutathione + H+ + NADPH <-> 2 Reduced glutathione + NADP+ | cytosol | 1.8.1.7 | - | -
GTP cyclohydrolase I | GTP + H2O -> 2-Amino-4-hydroxy-6-(erythro-1,2,3-trihydroxypropyl)dihydropteridine triphosphate + Formate + H+ | cytosol | 3.5.4.16 | WP_071135193.1 | -
Dihydroneopterin triphosphate pyrophosphatase | 2-Amino-4-hydroxy-6-(erythro-1,2,3-trihydroxypropyl)dihydropteridine triphosphate + H2O -> Dihydroneopterin monophosphate + H+ + Diphosphate | cytosol | 3.6.1.67 | WP_071134905.1 or WP_071135052.1 | -
Dihydroneopterin monophosphate dephosphorylase | Dihydroneopterin monophosphate + H2O -> Dihydroneopterin + Phosphate | cytosol | 3.6.1.- | WP_071135052.1 | -
Dihydroneopterin aldolase reversible | Dihydroneopterin <-> 6-hydroxymethyl dihydropterin + Glycolaldehyde | cytosol | 4.1.2.25 | WP_071134693.1 or WP_071134762.1 | -
6-hydroxymethyl-dihydropterin pyrophosphokinase | 6-hydroxymethyl dihydropterin + ATP -> 6-hydroxymethyl-dihydropterin pyrophosphate + AMP + H+ | cytosol | 2.7.6.3 | WP_083377748.1 | -
GTP cyclohydrolase II (25drapp) | GTP + 3 H2O -> 2,5-Diamino-6-(ribosylamino)-4-(3H)-pyrimidinone 5'-phosphate + Formate + 2 H+ + Diphosphate | cytosol | 3.5.4.25 | WP_071134045.1 | -
Diaminohydroxyphosphoribosylaminopryrimidine deaminase (25drapp) | 2,5-Diamino-6-(ribosylamino)-4-(3H)-pyrimidinone 5'-phosphate + H+ + H2O -> 5-Amino-6-(5'-phosphoribosylamino)uracil + Ammonium | cytosol | 3.5.4.26 | WP_071135451.1 | -
5-amino-6-(5-phosphoribosylamino)uracil reductase | 5-Amino-6-(5'-phosphoribosylamino)uracil + H+ + NADPH -> 5-Amino-6-(5'-phosphoribitylamino)uracil + NADP+ | cytosol | 1.1.1.193 | WP_071135451.1 | -
Pyrimidine phosphatase | 5-Amino-6-(5'-phosphoribitylamino)uracil + H2O -> 4-(1-D-Ribitylamino)-5-aminouracil + Phosphate | cytosol | 3.1.3.- | - | -
GTP diphosphokinase | ATP + GTP -> AMP + Guanosine 3'-diphosphate 5'-triphosphate + H+ | cytosol | 2.7.6.5 | WP_071134093.1 or WP_071134279.1 | -
Guanosine 3'-diphosphate 5'-triphosphate 3'-diphosphatase | Guanosine 3'-diphosphate 5'-triphosphate + H2O -> GTP + Diphosphate | cytosol | 3.1.7.2 | WP_071134190.1 | -
Hydroxyethylthiazole kinase | 4-Methyl-5-(2-hydroxyethyl)-thiazole + ATP -> 4-Methyl-5-(2-phosphoethyl)-thiazole + ADP + H+ | cytosol | 2.7.1.50 | WP_071135442.1 | -
Hydroxymethylpyrimidine kinase (ATP) | 4-Amino-5-hydroxymethyl-2-methylpyrimidine + ATP -> 4-Amino-2-methyl-5-phosphomethylpyrimidine + ADP + H+ | cytosol | 2.7.1.49 | WP_071134040.1 or WP_071134399.1 | -
1-hydroxy-2-methyl-2-(E)-butenyl 4-diphosphate reductase (ipdp) | H+ + 1-hydroxy-2-methyl-2-(E)-butenyl 4-diphosphate + NADH -> H2O + Isopentenyl diphosphate + NAD+ | cytosol | 1.17.1.2 | WP_071134145.1 or WP_071135028.1 | -
Lipoyl(octanoyl) transferase | H+ + Octanoyl-ACP (n-C8:0ACP) -> Acyl carrier protein + Octanoate (protein bound) | cytosol | - | WP_071135001.1 | -
Lipoate synthase | [4Fe-4S] iron-sulfur cluster + 2 S-Adenosyl-L-methionine + H+ + NAD+ + Octanoate (protein bound) -> [2Fe-2S] iron-sulfur cluster + 2 5'-Deoxyadenosine + 2 Fe2+ + Lipoate (protein bound) + 2 L-Methionine + NADH | cytosol | - | WP_071135002.1 | -
Biotin synthase | [2Fe-2S] iron-sulfur cluster + S-Adenosyl-L-methionine + Dethiobiotin -> [2Fe-1S] desulfurated iron-sulfur cluster + Biotin + 5'-Deoxyadenosine + H+ + L-Methionine | cytosol | - | WP_071135315.1 | -
SUF [2Fe-2S] regeneration | [2Fe-1S] desulfurated iron-sulfur cluster + ATP + H2O + SufBCD scaffold complex + SufSE with bound sulfur -> ADP + 5 H+ + Phosphate + SufBCD with bound [2Fe-2S] cluster + SufSE sulfur acceptor complex | cytosol | - | WP_071134120.1 and WP_071134121.1 and WP_071134122.1 and WP_071135523.1 and WP_083377742.1 | -
SUF [2Fe-2S] Synthesis II | ATP + FADH2 + 2 Fe2+ + H2O + SufBCD with bound [2Fe-2S] cluster + 2 SufSE with bound sulfur -> ADP + FAD + 7 H+ + Phosphate + SufBCD with two bound [2Fe-2S] clusters + 2 SufSE sulfur acceptor complex | cytosol | - | - | -
SUF [4Fe-4S] Reduction | FADH2 + 2 H+ + SufBCD with two bound [2Fe-2S] clusters -> FAD + SufBCD with bound [4Fe-4S] cluster | cytosol | - | WP_071134120.1 and WP_071134121.1 and WP_071135523.1 | -
SUF [4Fe-4S] Transfer | 4 H+ + SufBCD with bound [4Fe-4S] cluster -> [4Fe-4S] iron-sulfur cluster + SufBCD scaffold complex | cytosol | - | - | -
SUF Cysteine desulfuration | L-Cysteine + SufSE sulfur acceptor complex -> L-Alanine + SufSE with bound sulfur | cytosol | - | WP_071134122.1 and WP_083377742.1 | -
3-methyl-2-oxobutanoate hydroxymethyltransferase | 3-Methyl-2-oxobutanoate + H2O + 5,10-Methylenetetrahydrofolate -> 2-Dehydropantoate + 5,6,7,8-Tetrahydrofolate | cytosol | 2.1.2.11 | WP_071135116.1 | -
2-dehydropantoate 2-reductase | 2-Dehydropantoate + H+ + NADPH -> NADP+ + (R)-Pantoate | cytosol | 1.1.1.169 | WP_071133791.1 | -
NAD diphosphatase | H2O + NAD+ -> AMP + 2 H+ + NMN | cytosol | 3.6.1.9 | WP_071133904.1 | -
Nicotinamide-nucleotide adenylyltransferase | ATP + H+ + NMN -> NAD+ + Diphosphate | cytosol | 2.7.7.18 | WP_083377528.1 | -
NAD kinase | ATP + NAD+ -> ADP + H+ + NADP+ | cytosol | 2.7.1.23 | WP_083377722.1 | -
Nicotinamidase | H2O + Nicotinamide -> Nicotinate + Ammonium | cytosol | 3.5.1.19 | - | -
Naphthoate synthase | O-Succinylbenzoyl-CoA -> CoA + 1,4-Dihydroxy-2-naphthoate | cytosol | 4.1.3.36 | - | -

Genes: WP_071134197.1, WP_071135565.1, WP_071135057.1, WP_071133665.1, WP_071135619.1, WP_071134209.1, WP_071135111.1, WP_071134712.1, WP_071135451.1, WP_071134680.1, WP_071134130.1, WP_071135315.1, WP_071134438.1, WP_071133894.1, WP_071134045.1, WP_071135591.1, WP_071135032.1, WP_071133765.1, WP_071135130.1, WP_071134693.1, WP_071134762.1, WP_071135626.1, WP_071134713.1, WP_071134920.1, WP_071134145.1, WP_071135028.1, WP_071135052.1, WP_071134905.1, WP_071134194.1, WP_071133791.1, WP_071134482.1, WP_071134570.1, WP_071135062.1, WP_071133565.1, WP_071135533.1, WP_071133701.1, WP_071134093.1, WP_071134279.1, WP_071134190.1, WP_071135193.1, WP_071135442.1, WP_071134040.1, WP_071134399.1, WP_083377748.1, WP_071135001.1, WP_071135002.1, WP_071135063.1, WP_083377670.1, WP_071135116.1, WP_071133904.1, WP_083377722.1, WP_083377528.1, WP_071135428.1, WP_071134821.1, WP_071133768.1, WP_071134681.1, WP_071135036.1, WP_071135304.1, WP_071135634.1, WP_071133938.1, WP_071135287.1, WP_071134642.1, WP_071135140.1, WP_071134162.1, WP_071134679.1, WP_071134233.1, WP_071134829.1, WP_071134120.1, WP_071134121.1, WP_071134122.1, WP_071135523.1, WP_083377742.1, WP_071134256.1, WP_071134123.1, WP_071134039.1, WP_071135198.1, WP_071135515.1, WP_071135465.1

Subsystem: Cofactor and Prosthetic Group Biosynthesis